Solute transport > carrier-mediated transport > DMT superfamily
Chlamydomonas reinhardtii, MapMan bin assignment (PLAZA 5.0)

Identifier: 24.2.1
Parent bin: Solute transport > carrier-mediated transport
Child terms with annotated genes: Solute transport > carrier-mediated transport > DMT superfamily > NST-TPT group (26); Solute transport > carrier-mediated transport > DMT superfamily > glutathione transporter (CLT) (1); Solute transport > carrier-mediated transport > DMT superfamily > solute transporter (NIPA) (4); Solute transport > carrier-mediated transport > DMT superfamily > solute transporter (TPPT) (2)

Solute transport > carrier-mediated transport > DMT superfamily > NST-TPT group (26):
- CHLRE_01g032050v5 (uncharacterized protein)
- CHLRE_01g045550v5 (uncharacterized protein)
- CHLRE_02g081500v5 (uncharacterized protein)
- CHLRE_02g095107v5 (uncharacterized protein)
- CHLRE_02g106200v5 (uncharacterized protein)
- CHLRE_02g144300v5 (uncharacterized protein)
- CHLRE_03g162000v5 (uncharacterized protein)
- CHLRE_04g227450v5 (uncharacterized protein)
- CHLRE_06g260100v5 (uncharacterized protein)
- CHLRE_06g263850v5 (uncharacterized protein)
- CHLRE_06g305900v5 (uncharacterized protein)
- CHLRE_08g379350v5 (uncharacterized protein)
- CHLRE_08g382350v5 (uncharacterized protein)
- CHLRE_09g415900v5 (uncharacterized protein)
- CHLRE_11g467754v5 (uncharacterized protein)
- CHLRE_11g479950v5 (uncharacterized protein)
- CHLRE_12g490050v5 (uncharacterized protein)
- CHLRE_12g490100v5 (uncharacterized protein)
- CHLRE_12g501000v5 (uncharacterized protein)
- CHLRE_15g643385v5 (uncharacterized protein)
- CHLRE_16g663800v5 (uncharacterized protein)
- CHLRE_16g676900v5 (uncharacterized protein)
- CHLRE_17g702700v5 (uncharacterized protein)
- CHLRE_17g703250v5 (uncharacterized protein)
- CHLRE_18g748947v5 (uncharacterized protein)
- CHLRE_18g748997v5 (uncharacterized protein)

Solute transport > carrier-mediated transport > DMT superfamily > glutathione transporter (CLT) (1):
CHLRE_01g030300v5

Solute transport > carrier-mediated transport > DMT superfamily > solute transporter (NIPA) (4):
CHLRE_08g358400v5, CHLRE_10g419700v5, CHLRE_12g523100v5, CHLRE_12g546350v5

Solute transport > carrier-mediated transport > DMT superfamily > solute transporter (TPPT) (2):
- CHLRE_09g406350v5 (uncharacterized protein)
- CHLRE_07g353850v5 (uncharacterized protein)
